UMP biosynthesis via salvage pathway in Allobosea lupini

Class: Pyrimidine metabolism. Proteins placed by automatic annotation (unreviewed entries).

Sub-pathway: UMP from uracil
Step 1 of 1: uracil phosphoribosyltransferase (EC 2.4.2.9). Genes: upp (SAMN04515666_102591, A0A1H7LRE5)
  UMP + diphosphate = 5-phospho-alpha-D-ribose 1-diphosphate + uracil [RHEA:13017]
